Organism: Clostridium sartagoforme AAU1. Proteins placed by automatic annotation (unreviewed entries).

Member: cysteine desulfurase (EC 2.8.1.7). Genes: iscS (A500_05101, R9CEE1)
  (sulfur carrier)-H + L-cysteine = (sulfur carrier)-SH + L-alanine [RHEA:43892]

Pathway: iron-sulfur cluster biosynthesis (cofactor biosynthesis) in Clostridium sartagoforme AAU1.
